Organism: Pedobacter ginsenosidimutans. Proteins placed by automatic annotation (unreviewed entries).

Member: galactokinase (EC 2.7.1.6). Genes: galK (ASU31_21150, A0A0T5VKD3), galK (ASU31_14805, A0A0T5VQ44)
  alpha-D-galactose + ATP = alpha-D-galactose 1-phosphate + ADP + H(+) [RHEA:13553]
Member: UDP-glucose--hexose-1-phosphate uridylyltransferase (EC 2.7.7.12). Genes: ASU31_21145 (A0A0T5VJR2)
  alpha-D-galactose 1-phosphate + UDP-alpha-D-glucose = alpha-D-glucose 1-phosphate + UDP-alpha-D-galactose [RHEA:13989]
Member: UDP-glucose 4-epimerase (EC 5.1.3.2). Genes: ASU31_04045 (A0A0T5VSL8)
  UDP-alpha-D-glucose = UDP-alpha-D-galactose [RHEA:22168]

Pathway: galactose metabolism (carbohydrate metabolism) in Pedobacter ginsenosidimutans.
